Organism: Glycine max
Source: MapMan bin assignment (MapMan store resource 533)

Genes assigned to this bin (99):
glyma.03g168100 glyma.03g192500 glyma.03g192800 glyma.07g016200 glyma.07g234000 glyma.08g071200 glyma.09g074700 glyma.13g362000 glyma.15g011800 glyma.15g019200 glyma.20g125600 LOC100775464 LOC100776279 LOC100776372 LOC100777295 LOC100777598 LOC100777652 LOC100779615 LOC100780191 LOC100780238 LOC100781319 LOC100781419 LOC100783094 LOC100783377 LOC100783696
LOC100783798 LOC100783883 LOC100783980 LOC100784041 LOC100784793 LOC100785375 LOC100785858 LOC100786482 LOC100786666 LOC100787175 LOC100787198 LOC100787814 LOC100788067 LOC100788256 LOC100788651 LOC100789571 LOC100789722 LOC100790102 LOC100790545 LOC100791069 LOC100791601 LOC100792425 LOC100792958 LOC100792991 LOC100793825
LOC100794093 LOC100794527 LOC100794774 LOC100796008 LOC100797574 LOC100798588 LOC100798801 LOC100798807 LOC100799773 LOC100800295 LOC100800368 LOC100800934 LOC100801386 LOC100802030 LOC100802207 LOC100803426 LOC100803658 LOC100803731 LOC100804030 LOC100805373 LOC100806025 LOC100806094 LOC100806806 LOC100807692 LOC100807754
LOC100809312 LOC100810165 LOC100810505 LOC100811164 LOC100812127 LOC100812367 LOC100812387 LOC100812397 LOC100812888 LOC100813417 LOC100813462 LOC100815093 LOC100815197 LOC100815259 LOC100815410 LOC100816135 LOC100816324 LOC100816389 LOC100819411 LOC100820615 LOC102665974 LOC112998761 LOC121172640 PDR12

MapMan bin: Solute transport > primary active transport > ABC superfamily > ABC2 family > subfamily ABCG transporter
Identifier: 24.1.3.2.2
Parent bin: Solute transport > primary active transport > ABC superfamily > ABC2 family
